Organism: Mycolicibacterium anyangense. Proteins placed by automatic annotation (unreviewed entries).

Member: pyridoxal 5'-phosphate synthase (glutamine hydrolyzing) (EC 4.3.3.6). Genes: pdxS (MANY_07970, A0A6N4W0P4)
  aldehydo-D-ribose 5-phosphate + D-glyceraldehyde 3-phosphate + L-glutamine = pyridoxal 5'-phosphate + L-glutamate + phosphate + 3 H2O + H(+) [RHEA:31507]
Member: pyridoxal 5'-phosphate synthase (glutamine hydrolyzing) (EC 4.3.3.6); glutaminase (EC 3.5.1.2). Genes: pdxT (MANY_07990, A0A6N4W5Z3)
  aldehydo-D-ribose 5-phosphate + D-glyceraldehyde 3-phosphate + L-glutamine = pyridoxal 5'-phosphate + L-glutamate + phosphate + 3 H2O + H(+) [RHEA:31507]
  L-glutamine + H2O = L-glutamate + NH4(+) [RHEA:15889]

Pathway: pyridoxal 5'-phosphate biosynthesis (cofactor biosynthesis) in Mycolicibacterium anyangense.
